A KEGG organism pathway
Organism: Raoultibacter timonensis (Prokaryotes > Bacteria > Actinomycetota > Raoultibacter)
Genes are placed on KEGG's reference pathway by orthology. The organism may not use every step.

Reaction sequence 1
1) L-Serine => O-Acetyl-L-serine. L-Serine + Acetyl-CoA <=> O-Acetyl-L-serine + CoA (R00586, EC 2.3.1.30). Catalysed by serine O-acetyltransferase: cysE (CE91St31_09670).
2) O-Acetyl-L-serine + Hydrogen sulfide => L-Cysteine. O-Acetyl-L-serine + Hydrogen sulfide <=> L-Cysteine + Acetate (R00897, EC 2.5.1.47). Catalysed by cysteine synthase: cysK1 (CE91St31_18900), CE91St31_26220, CE91St31_29640.

Further reactions
  3'-Phosphoadenylyl sulfate => Adenylyl sulfate. 3'-Phosphoadenylyl sulfate + H2O <=> Adenylyl sulfate + Orthophosphate (R00508, EC 3.1.3.7). Catalysed by bifunctional oligoribonuclease and PAP phosphatase NrnA: CE91St31_18670.
  Sulfite => Sulfate. Sulfite + H2O + 2 Ferricytochrome c <=> Sulfate + 2 Ferrocytochrome c + 2 H+ (R00528, EC 1.8.2.1). Catalysed by sulfite dehydrogenase (cytochrome) subunit A: CE91St31_02210, CE91St31_02260, CE91St31_12060.
  Dimethyl sulfoxide => Dimethyl sulfide. Dimethyl sulfide + Menaquinone + H2O <=> Dimethyl sulfoxide + Menaquinol (R09501, EC 1.8.5.3). Catalysed by dimethyl sulfoxide reductase iron-sulfur subunit: CE91St31_04590, CE91St31_05090, CE91St31_07380, CE91St31_08840, CE91St31_08990, CE91St31_09110, CE91St31_14210, CE91St31_14240, CE91St31_24720; dimethyl sulfoxide reductase membrane subunit: CE91St31_04580, CE91St31_08850, CE91St31_09000, CE91St31_09120; anaerobic dimethyl sulfoxide reductase subunit A: CE91St31_04600, CE91St31_07370, CE91St31_08830, CE91St31_08980, CE91St31_09100, CE91St31_11660, CE91St31_24730, CE91St31_30540; anaerobic dimethyl sulfoxide reductase subunit B: CE91St31_11670, dmsB_3 (CE91St31_28530), dmsB_4 (CE91St31_28540).
  Thiosulfate <=> Hydrogen sulfide + Sulfite. Thiosulfate + Menaquinol <=> Sulfite + Hydrogen sulfide + Menaquinone (R10149, EC 1.8.5.5). Catalysed by thiosulfate reductase / polysulfide reductase chain A: CE91St31_28640, CE91St31_29860.
  L-Homoserine => O-Succinyl-L-homoserine. Succinyl-CoA + L-Homoserine <=> CoA + O-Succinyl-L-homoserine (R01777, EC 2.3.1.46). Catalysed by homoserine O-succinyltransferase/O-acetyltransferase: metA (CE91St31_05840).

Other genes on the map
  cysA (CE91St31_09890): sulfate/thiosulfate import ATP-binding protein CysA [K02045; EC 7.3.2.3]

The pathway described above: Sulfur metabolism - Raoultibacter timonensis
KEGG pathway rts00920
Class: Metabolism > Energy metabolism

Sulfur is an essential element for life and the metabolism of organic sulfur compounds plays an important role in the global sulfur cycle. Sulfur occurs in various oxidation states ranging from +6 in sulfate to -2 in sulfide (H2S). Sulfate reduction can occur in both an energy consuming assimilatory pathway and an energy producing dissimilatory pathway. The assimilatory pathway, which is found in a wide range of organisms, produces reduced sulfur compounds for the biosynthesis of S-containing amino acids and does not lead to direct excretion of sulfide. In the dissimilatory pathway, which is restricted to obligatory anaerobic bacterial and archaeal lineages, sulfate (or sulfur) is the terminal electron acceptor of the respiratory chain producing large quantities of inorganic sulfide. Both pathways start from the activation of sulfate by reaction with ATP to form adenylyl sulfate (APS). In the assimilatory pathway APS is converted to 3'-phosphoadenylyl sulfate (PAPS) and then reduced to sulfite, and sulfite is further reduced to sulfide by the assimilatory sulfite reductase. In the dissimilatory pathway APS is directly reduced to sulfite, and sulfite is further reduced to sulfide by the dissimilatory sulfite reductase. The capacity for oxidation of sulfur is quite widespread among bacteria and archaea, comprising phototrophs and chemolithoautotrophs. The SOX (sulfur-oxidation) system is a well-known sulfur oxidation pathway and is found in both photosynthetic and non-photosynthetic sulfur-oxidizing bacteria. Green sulfur bacteria and purple sulfur bacteria carry out anoxygenic photosynthesis with reduced sulfur compounds such as sulfide and elemental sulfur, as well as thiosulfate (in some species with the SOX system), as the electron donor for photoautotrophic growth. In some chemolithoautotrophic sulfur oxidizers (such as Thiobacillus denitrificans), it has been suggested that dissimilatory sulfur reduction enzymes operate in the reverse direction, forming a sulfur oxidation pathway from sulfite to APS and then to sulfate.

Modules complete in this genome
  Cysteine biosynthesis, serine => cysteine (M00021)
